AGORA 1.03 Veillonella ratti ACS-216-V-Col6b: Starch and sucrose metabolism
Organism: Veillonella ratti ACS-216-V-Col6b
3 reactions and 5 genes.

1. 3 phospho D glyceroyl phosphate alpha D glucose 1 phosphate 6 phosphotransferase
   3-Phospho-D-glyceroyl phosphate + D-Glucose 1-phosphate <-> 3-Phospho-D-glycerate + Alpha-D-Glucose 1,6-bisphosphate  (cytosol)
   Genes: g.28045.CDS.1768

2. maltose trehalose isomerase, EC 5.4.99.16
   Trehalose <-> Maltose  (cytosol)
   Genes: g.28045.CDS.100 or g.28045.CDS.804 or g.28045.CDS.173

3. maltose O-acetyltransferase, EC 2.3.1.79
   Acetyl-CoA + Maltose <-> Acetyl-maltose + CoA  (cytosol)
   Genes: g.28045.CDS.1075

Genes: g.28045.CDS.1768, g.28045.CDS.1075, g.28045.CDS.100, g.28045.CDS.804, g.28045.CDS.173